Organism: Miscanthus sinensis
Source: MapMan bin assignment (PLAZA 5.0)

Genes assigned to this bin (3):
- Misin14G070100
- Misin16G154100
- MisinT473800

MapMan bin: Amino acid metabolism > biosynthesis > glutamate family > glutamate-derived amino acids > arginine > argininosuccinate synthetase
Identifier: 4.1.1.1.2.3
Parent bin: Amino acid metabolism > biosynthesis > glutamate family > glutamate-derived amino acids > arginine
